Teichoic acid biosynthesis - Crateriforma conspicua
KEGG pathway ccop00552
Organism: Crateriforma conspicua (Prokaryotes > Bacteria > Planctomycetota > Crateriforma)
Projected from a reference pathway through KEGG orthologs, so not all of it need apply to this organism.
Class: Metabolism > Glycan biosynthesis and metabolism

Reactions
  di-trans,poly-cis-Undecaprenyl diphosphate => di-trans,poly-cis-Undecaprenyl phosphate. di-trans,poly-cis-Undecaprenyl diphosphate + H2O <=> di-trans,poly-cis-Undecaprenyl phosphate + Orthophosphate (R05627, EC 3.6.1.27). Catalysed by undecaprenyl-diphosphatase: uppP (Mal65_24250).
  UDP-N-acetyl-D-glucosamine + di-trans,poly-cis-Undecaprenyl phosphate => N-Acetyl-alpha-D-glucosaminyl-diphospho-ditrans,octacis-undecaprenol. UDP-N-acetyl-D-glucosamine + di-trans,poly-cis-Undecaprenyl phosphate <=> N-Acetyl-alpha-D-glucosaminyl-diphospho-ditrans,octacis-undecaprenol + UMP (R12859, EC 2.7.8.33). Catalysed by UDP-GlcNAc:undecaprenyl-phosphate/decaprenyl-phosphate GlcNAc-1-phosphate transferase: Mal65_21670, Mal65_36540.
  N-Acetyl-alpha-D-glucosaminyl-diphospho-ditrans,octacis-undecaprenol + UDP-N-acetyl-D-mannosamine => N-Acetyl-beta-D-mannosaminyl-(1->4)-N-acetyl-alpha-D-glucosaminyl-diphospho-ditrans,octacis-undecaprenol. UDP-N-acetyl-D-mannosamine + N-Acetyl-alpha-D-glucosaminyl-diphospho-ditrans,octacis-undecaprenol <=> N-Acetyl-beta-D-mannosaminyl-(1->4)-N-acetyl-alpha-D-glucosaminyl-diphospho-ditrans,octacis-undecaprenol + UDP (R06129, EC 2.4.1.187). Catalysed by N-acetylglucosaminyldiphosphoundecaprenol N-acetyl-beta-D-mannosaminyltransferase: tagA (Mal65_40840).
